Organism: Mus musculus (translated from human by orthology)
Evidence: text mining, prediction, high-throughput screens or automatic expansion of pathway diagrams; not curated as such by hand

Text-mined or predicted regulation:
Transcription factors without a cited paper, each regulates transcription of [this gene product]: Arnt, Bmal1, Brf2, Eomes, Fosl2, Foxa2, Foxo1, Foxp1, Irf4, Mafb, Mafk, Mef2c, Ncoa3, Pdx1, Pou4f2, Pou5f1, Runx2, Smad4 [ReMap, DoRothEA confidence D]; Cebpa, Ctcf, E2f1, Esr1, Hnf4a, Prdm14, Runx1, Stat1, Tfap2c [PAZAR, DoRothEA confidence D]; Foxa1, Gata2 [PAZAR, ReMap, DoRothEA confidence B]; Gata3 [HOCOMOCO, PAZAR, ReMap, DoRothEA confidence B]; Mitf [ARACNe-GTEx, PAZAR, DoRothEA confidence D]; Mnt [JASPAR, ReMap, DoRothEA confidence C]; Nfic, Pgr [ARACNe-GTEx, ReMap, DoRothEA confidence C]

Target: Pdzrn3
Identifier: Q69ZS0
Protein name: E3 ubiquitin-protein ligase PDZRN3